Organism: Arminella tubonensis. Proteins placed by automatic annotation (unreviewed entries).

Other members. Genes: lspA (CPY51_18935, A0A2W4CML4)

Pathway: lipoprotein biosynthesis (signal peptide cleavage) (protein modification) in Arminella tubonensis.
